Organism: Triticum aestivum
Source: MapMan bin assignment (PLAZA 5.0)

Genes assigned to this bin (3):
- LOC123044639 (glycerol-3-phosphate acyltransferase 9)
- LOC123052527 (glycerol-3-phosphate acyltransferase 9)
- LOC123188394 (glycerol-3-phosphate acyltransferase 9)

MapMan bin: Lipid metabolism > glycerolipid biosynthesis > phosphatidate > endoplasmic reticulum phosphatidate biosynthesis > glycerol-3-phosphate acyltransferase (GPAT9)
Identifier: 5.2.1.2.3
Parent bin: Lipid metabolism > glycerolipid biosynthesis > phosphatidate > endoplasmic reticulum phosphatidate biosynthesis
